A KEGG organism pathway
Organism: Streptococcus milleri (Prokaryotes > Bacteria > Bacilli > Streptococcus)
The steps and any description are KEGG's general ones. This genome's genes are matched to them by orthology.

Reactions:
  Phylloquinone => Phylloquinol. Phylloquinone + NADH + H+ <=> Phylloquinol + NAD+ (R03816, EC 1.6.5.2). Catalysed by NAD(P)H dehydrogenase (quinone): qorB_1 (NCTC11169_00692), qorB_2 (NCTC11169_00693).
  Menaquinone => Menaquinol. Menaquinone + H+ + NADH <=> Menaquinol + NAD+ (R02964, EC 1.6.5.2). Catalysed by NAD(P)H dehydrogenase (quinone): qorB_1, qorB_2.

This pathway is Ubiquinone and other terpenoid-quinone biosynthesis - Streptococcus milleri.
KEGG pathway smie00130
Class: Metabolism > Metabolism of cofactors and vitamins
